L-histidine biosynthesis in Haloferax marinum

Class: Amino-acid biosynthesis. Proteins placed by automatic annotation (unreviewed entries).

Sub-pathway: L-histidine from 5-phospho-alpha-D-ribose 1-diphosphate
Step 1 of 9: ATP phosphoribosyltransferase (EC 2.4.2.17). Genes: hisG (GJR99_08510, A0A6A8G8L0)
  1-(5-phospho-beta-D-ribosyl)-ATP + diphosphate = 5-phospho-alpha-D-ribose 1-diphosphate + ATP [RHEA:18473]
Step 2 of 9: phosphoribosyl-ATP diphosphatase (EC 3.6.1.31). Genes: hisE (GJR99_07275, A0A6A8G763)
  1-(5-phospho-beta-D-ribosyl)-ATP + H2O = 1-(5-phospho-beta-D-ribosyl)-5'-AMP + diphosphate + H(+) [RHEA:22828]
Step 3 of 9: phosphoribosyl-AMP cyclohydrolase (EC 3.5.4.19). Genes: hisI (GJR99_09465, A0A6A8G6Y5)
  1-(5-phospho-beta-D-ribosyl)-5'-AMP + H2O = 1-(5-phospho-beta-D-ribosyl)-5-[(5-phospho-beta-D-ribosylamino)methylideneamino]imidazole-4-carboxamide [RHEA:20049]
Step 4 of 9: 1-(5-phosphoribosyl)-5-[(5-phosphoribosylamino)methylideneamino]imidazole-4-carboxamide isomerase (EC 5.3.1.16). Genes: hisA (GJR99_09485, A0A6A8G7R8)
  1-(5-phospho-beta-D-ribosyl)-5-[(5-phospho-beta-D-ribosylamino)methylideneamino]imidazole-4-carboxamide = 5-[(5-phospho-1-deoxy-D-ribulos-1-ylimino)methylamino]-1-(5-phospho-beta-D-ribosyl)imidazole-4-carboxamide [RHEA:15469]
Step 5 of 9: imidazole glycerol-phosphate synthase (EC 4.3.2.10). Genes: hisF (GJR99_04035, A0A6A8G6J8)
  5-[(5-phospho-1-deoxy-D-ribulos-1-ylimino)methylamino]-1-(5-phospho-beta-D-ribosyl)imidazole-4-carboxamide + L-glutamine = D-erythro-1-(imidazol-4-yl)glycerol 3-phosphate + 5-amino-1-(5-phospho-beta-D-ribosyl)imidazole-4-carboxamide + L-glutamate + H(+) [RHEA:24793]
Step 5 of 9: imidazole glycerol-phosphate synthase (EC 4.3.2.10); glutaminase (EC 3.5.1.2). Genes: hisH (GJR99_07205, A0A6A8G6W0)
  5-[(5-phospho-1-deoxy-D-ribulos-1-ylimino)methylamino]-1-(5-phospho-beta-D-ribosyl)imidazole-4-carboxamide + L-glutamine = D-erythro-1-(imidazol-4-yl)glycerol 3-phosphate + 5-amino-1-(5-phospho-beta-D-ribosyl)imidazole-4-carboxamide + L-glutamate + H(+) [RHEA:24793]
  L-glutamine + H2O = L-glutamate + NH4(+) [RHEA:15889]
Step 6 of 9: imidazoleglycerol-phosphate dehydratase (EC 4.2.1.19). Genes: hisB (GJR99_09495, A0A6A8G7I2)
  D-erythro-1-(imidazol-4-yl)glycerol 3-phosphate = 3-(imidazol-4-yl)-2-oxopropyl phosphate + H2O [RHEA:11040]
Step 7 of 9: histidinol-phosphate transaminase (EC 2.6.1.9). Genes: hisC (GJR99_02670, A0A6A8G455)
  L-histidinol phosphate + 2-oxoglutarate = 3-(imidazol-4-yl)-2-oxopropyl phosphate + L-glutamate [RHEA:23744]
Step 9 of 9: histidinol dehydrogenase (EC 1.1.1.23). Genes: hisD (GJR99_14775, A0A6A8GB18)
  L-histidinol + 2 NAD(+) + H2O = L-histidine + 2 NADH + 3 H(+) [RHEA:20641]
